One subsystem of EMBL GEMs Blastococcus saxobsidens DD2, a genome-scale metabolic model of Blastococcus saxobsidens DD2: 6 reactions and 9 genes.
The model file names no subsystems; reactions are grouped by the subsystem or pathway that their identifiers have in BiGG, VMH, KEGG or MetaCyc, so a group may be only a fragment of its pathway.

reaction | equation | compartment | EC | gene rule | PMID
Alanine racemase | L-Alanine <-> D-Alanine | cytosol | 5.1.1.1 | WP_014377948.1 | -
L-asparaginase | L-Asparagine + H2O -> L-Aspartate + Ammonium | cytosol | 3.5.1.38 | WP_014376865.1 | -
Asparagine synthase (glutamine-hydrolysing) | L-Aspartate + ATP + L-Glutamine + H2O -> AMP + L-Asparagine + L-Glutamate + H+ + Diphosphate | cytosol | 6.3.5.4 | WP_014374236.1 or WP_014375896.1 or WP_014378619.1 | -
Aspartate transaminase | 2-Oxoglutarate + L-Aspartate <-> L-Glutamate + Oxaloacetate | cytosol | 2.6.1.1 | WP_014378022.1 or WP_083877922.1 | -
E L-alanine-alpha-keto acid aminotransferase | L-Alanine + Oxaloacetate <-> L-Aspartate + Pyruvate | cytosol | 2.6.1.12 | WP_014376123.1 | -
L-aspartate oxidase | L-Aspartate + H2O + O2 -> Hydrogen peroxide + Ammonium + Oxaloacetate | cytosol | 1.4.3.2 | WP_014375140.1 | -

Subsystem: Alanine and Aspartate Metabolism